D-ribose degradation in Kocuria turfanensis

Class: Carbohydrate metabolism. Proteins placed by automatic annotation (unreviewed entries).

Sub-pathway: D-ribose 5-phosphate from beta-D-ribopyranose
Step 2 of 2: ribokinase (EC 2.7.1.15). Genes: rbsK (KTU01_30110, A0A512IGU9)
  D-ribose + ATP = D-ribose 5-phosphate + ADP + H(+) [RHEA:13697]
